Membrane Lipid Metabolism in Streptobacillus felis 131000547
Subsystem of EMBL GEMs Streptobacillus felis 131000547, a genome-scale metabolic model of Streptobacillus felis 131000547. It holds 5 reactions and 1 gene.
The model file names no subsystems; reactions are grouped by the subsystem or pathway that their identifiers have in BiGG, VMH, KEGG or MetaCyc, so a group may be only a fragment of its pathway.

reaction | equation | compartment | EC | gene rule | PMID
ACACT1r: Acetyl-CoA C-acetyltransferase | 2 Acetyl-CoA ⇌ Acetoacetyl-CoA + CoA | cytosol | 2.3.1.9 | WP_082762539.1 | -
ACACT2r: Acetyl-CoA C-acyltransferase (butanoyl-CoA) (r) | Acetyl-CoA + Butanoyl-CoA ⇌ 3-Oxohexanoyl-CoA + CoA | cytosol | 2.3.1.9 | WP_082762539.1 | -
HACD2: 3-hydroxyacyl-CoA dehydrogenase (3-oxohexanoyl-CoA) | 3-Oxohexanoyl-CoA + H+ + NADH ⇌ (S)-3-Hydroxyhexanoyl-CoA + NAD+ | cytosol | 1.1.1.35 | - | -
ECOAH2: 3-hydroxyacyl-CoA dehydratase (3-hydroxyhexanoyl-CoA) | (S)-3-Hydroxyhexanoyl-CoA ⇌ H2O + Trans-Hex-2-enoyl-CoA | cytosol | 4.2.1.74 | - | -
ACOAD2f: Acyl-CoA dehydrogenase (hexanoyl-CoA) | FAD + Hexanoyl-CoA (n-C6:0CoA) ⇌ FADH2 + Trans-Hex-2-enoyl-CoA | cytosol | 1.3.99.3 | - | -